Organism: Capsella grandiflora
Source: CgrandifloraCyc enzyme list, placed on PMN pathways by enzyme name (computationally predicted pathway/genome database)

Steps:
1. a phosphate monoester + H2O => an alcohol + phosphate (EC 3.1.3.2)
   enzyme: acid phosphatase / phosphotransferase, encoded by Cagra.14373s0003, Cagra.0301s0105, Cagra.0133s0058, Cagra.1695s0002, Cagra.0808s0014, Cagra.2231s0012, Cagra.10726s0011, Cagra.14891s0004, Cagra.2246s0002, Cagra.3930s0009, Cagra.0622s0014, Cagra.0622s0015, Cagra.0027s0010, Cagra.1671s0022, Cagra.3782s0030, Cagra.9655s0002, Cagra.12450s0005, Cagra.1378s0007, Cagra.2692s0018, Cagra.0612s0002, Cagra.0495s0054, Cagra.2179s0031, Cagra.0495s0051, Cagra.4044s0005, Cagra.4395s0079, Cagra.4326s0008
   enzyme: acid phosphatase, encoded by Cagra.0495s0024

Genes (27): Cagra.14373s0003, Cagra.0301s0105, Cagra.0133s0058, Cagra.1695s0002, Cagra.0808s0014, Cagra.2231s0012, Cagra.10726s0011, Cagra.14891s0004, Cagra.2246s0002, Cagra.3930s0009, Cagra.0622s0014, Cagra.0622s0015, Cagra.0027s0010, Cagra.1671s0022, Cagra.3782s0030, Cagra.9655s0002, Cagra.12450s0005, Cagra.1378s0007, Cagra.2692s0018, Cagra.0612s0002, Cagra.0495s0054, Cagra.2179s0031, Cagra.0495s0024, Cagra.0495s0051, Cagra.4044s0005, Cagra.4395s0079, Cagra.4326s0008

This is the pathway phosphate acquisition

Identifier: PWY-6348
Pathway class: Phosphorus Compound Metabolism
Evidence in the reference record: computational

Summary (from the reference record of this pathway):
General Background Plant growth and development requires macro and micronutrients, some of which are available only from external sources like the soil in which they grow. Phosphorous is one such essential macronutrient, it is usually absorbed and utilized by the plants in the form of phosphate (also known as inorganic phosphate, or Pi) [PMID 18713395]. Many soils are deficient in phosphate, leading to phosphate starvation for plants growing in them. Plants develop several strategies to overcome phosphate limitation, including morphological, biochemical and physiological responses to enhance the acquisition of this vital macronutrient. These combined responses enhance the chances of plants to survive the prospects of phosphate starvation. Due to continous leaching, ancient soils are known to become limited in the availability of phosphate. Once absorbed, the phosphate is utilized inside the cells at optimum cellular concentration for the various developmental and biochemical processes. Phosphate acquisition is a complicated process and has various modified routes. The phosphate homeostasis is maintained by acquisition, limited consumption and effective recycling, when the supply and demand is not equitable. The molecular basis for these strategies is being studied in a number of species [PMID 19168668]. The Gulf Ryegrass is an ideal model plant as it hyperaccumulates phosphate utilizing multiple acquisition and mobilization systems under varying phosphate regimes [PMID 1882180]. In some plants the chief enzymes that partcipate in the transport and recycling of phosphate are developmentally regulated [PMID 12021284]. About This Pathway The Purple Acid Phosphatases (PAP's) are said to play a role in phosphate salvaging when cells are depleted or starved of phosphate and under oxidative stress. Thus PAP's are crucial for the cellular metabolism and energy transduction processes. PAP's have also been isolated from mammalian and fungal sources, although the physiological function of these enzymes has yet to be established [PMID 10510276]. Genes encoding such enzymes are also present in some bacteria, including cyanobacteria, but their role is not clear. It has been suggested that they prevent damage caused by generated by invaded host cells (mycobacteria) or by the light-harvesting complex (cyanobacteria) [PMID 11024303]. However, the enzyme of Burkholderia cenocepacia J2315 is induced by lack of phosphate and excreted from the cell, suggesting it may be involved in phosphate acquisition [PMID 19376213]. The PAP enzymes may exist in two forms: the inactive purple form, where the redox-active iron is in the ferric state, and the active pink form, where the iron is reduced to the ferrous state.The PAP's are expressed in a tissue specific manner and often exist as isozymes [PMID 16244908, 15375722]. The isozymes exhibit variation in molecular structure, substrate specficity and localization. Some PAP's, such as alkaline peroxidase / purple acid phosphatase from Solanum lycopersicum, are multifunctional enzymes that have both a purple acid phosphatase and an alkaline peroxidase function. These enzymes are hypothesized to function in the production of reactive oxygen species (ROS) [PMID 12473124]. The phosphatase and oxygen radical-generating activities of PAP's are functionally independent, similar to those of mammalian PAP [PMID 11890682].
